Organism: Cucumis sativus L.
Source: MapMan bin assignment (PLAZA 5.0)

Genes assigned to this bin (1):
- CsaV3_7G001000

MapMan bin: Chromatin organisation > nucleosome remodeling > ISWI chromatin remodeling complexes > ISWI-CDM complex > component MSI3
Identifier: 12.4.2.2.2
Parent bin: Chromatin organisation > nucleosome remodeling > ISWI chromatin remodeling complexes > ISWI-CDM complex
